Gluconeogenesis in Mycobacterium hiberniae

Class: Carbohydrate biosynthesis. Proteins placed by automatic annotation (unreviewed entries).

Member: phosphoenolpyruvate carboxykinase (GTP) (EC 4.1.1.32). Genes: pckG (MHIB_33300, A0A7I7X627)
  oxaloacetate + GTP = phosphoenolpyruvate + GDP + CO2 [RHEA:10388]
Member: fructose-bisphosphatase (EC 3.1.3.11). Genes: glpX (MHIB_06080, A0A7I7WYG4)
  beta-D-fructose 1,6-bisphosphate + H2O = beta-D-fructose 6-phosphate + phosphate [RHEA:11064]
Member: glucose-6-phosphate isomerase (EC 5.3.1.9). Genes: pgi (MHIB_03890, A0A7I7WZI0)
  alpha-D-glucose 6-phosphate = beta-D-fructose 6-phosphate [RHEA:11816]
Member: triose-phosphate isomerase (EC 5.3.1.1). Genes: tpiA (MHIB_17190, A0A7I7X3I8)
  D-glyceraldehyde 3-phosphate = dihydroxyacetone phosphate [RHEA:18585]
Member: pyruvate carboxylase (EC 6.4.1.1). Genes: pyc (MHIB_21030, A0A7I7X3C3)
  hydrogencarbonate + pyruvate + ATP = oxaloacetate + ADP + phosphate + H(+) [RHEA:20844]
